Glycogen biosynthesis in Maribacter cobaltidurans

Class: Glycan biosynthesis. Proteins placed by automatic annotation (unreviewed entries).

Other members. Genes: glgB (CJ263_14950, A0A223V7P2)
